Organism: Malus domestica
Source: MapMan bin assignment (PLAZA 5.0)

Genes assigned to this bin (4):
MD15G1342400, MD15G1342500, MD11G1021800, MD03G1020600

MapMan bin: Amino acid metabolism > biosynthesis > glutamate family > glutamate-derived amino acids > arginine > carbamoyl phosphate synthetase heterodimer > small subunit
Identifier: 4.1.1.1.2.1.2
Parent bin: Amino acid metabolism > biosynthesis > glutamate family > glutamate-derived amino acids > arginine > carbamoyl phosphate synthetase heterodimer
